# Photosynthesis > calvin cycle > phosphopentose epimerase

Organism: Acer truncatum
Source: MapMan bin assignment (PLAZA 5.0)

Genes assigned to this bin (1):
- Atru.chr9.179

Identifier: 1.2.10
Parent bin: Photosynthesis > calvin cycle
